UDP-alpha-D-xylose biosynthesis in Hyphomonas pacifica

Class: Nucleotide-sugar biosynthesis. Proteins placed by automatic annotation (unreviewed entries).

Other members. Genes: HY3_02010 (A0A8B2PR55)
